EMBL GEMs Pseudonocardia ammonioxydans CGMCC 4 1877: Carbohydrates and related molecules
Organism: Pseudonocardia ammonioxydans CGMCC 4 1877
9 reactions and 5 genes.
The model file names no subsystems; reactions are grouped by the subsystem or pathway that their identifiers have in BiGG, VMH, KEGG or MetaCyc, so a group may be only a fragment of its pathway.

1. Aldehyde dehydrogenase  propanal  NAD (ALDD3)
   H2O + NAD+ + Propanal -> 2 H+ + NADH + Propionate (n-C3:0)  (cytosol)
   Genes: WP_093356319.1

2. Aldehyde dehydrogenase  aminoacetaldehyde  NAD (ALDD31_1)
   H2O + NAD+ + Aminoacetaldehyde -> Glycine + H+ + NADH  (cytosol)
   Genes: WP_093356319.1

3. Aldehyde dehydrogenase  hexanal  NAD (ALDD6), EC 1.2.1.3, 1.2.1.36, 1.2.1.48
   H2O + NAD+ + Hexanal -> 2 H+ + Hexanoate (n-C6:0) + NADH  (cytosol)
   Genes: WP_093356319.1

4. Arabinose reductase (ARABRr), EC 1.1.1.2, 1.1.1.21
   L-Arabinose + H+ + NADPH <-> NADP+ + L Arabinitol  (cytosol)
   Genes: WP_093335595.1

5. FORAMD, EC 3.5.1.49
   H2O + Formamide -> Formate + Ammonium  (cytosol)
   Genes: WP_093346522.1

6. Glyoxalate carboligase (GLXCBL), EC 4.1.1.47
   2 Glyoxylate + H+ -> CO2 + 2 Hydroxy 3 oxopropanoate  (cytosol)
   Genes: WP_093351204.1

7. 2 hydroxy 3 oxopropionate reductase  NAD (HOXPRx), EC 1.1.1, 1.1.1.60
   (R)-Glycerate + NAD+ <-> H+ + NADH + 2 Hydroxy 3 oxopropanoate  (cytosol)

8. Inositol catabolic reactions  lumped (INSCR)
   ATP + 2-Inosose -> ADP + Dihydroxyacetone phosphate + 2 H+ + Malonate semialdehyde  (cytosol)

9. B phosphoglucomutase (PGMT_B), EC 5.4.2.6
   Beta D glucose 6 phosphate <-> Beta D Glucose 1 phosphate  (cytosol)
   Genes: WP_093337775.1

Genes: WP_093356319.1, WP_093335595.1, WP_093346522.1, WP_093351204.1, WP_093337775.1